7,8-dihydroneopterin triphosphate biosynthesis in Ruegeria intermedia

Class: Cofactor biosynthesis. Proteins placed by automatic annotation (unreviewed entries).

Sub-pathway: 7,8-dihydroneopterin triphosphate from GTP
Step 1 of 1: GTP cyclohydrolase I (EC 3.5.4.16). Genes: folE2 (SAMN05444279_11339, A0A1M4XX62)
  GTP + H2O = 7,8-dihydroneopterin 3'-triphosphate + formate + H(+) [RHEA:17473]
